Organism: Cytobacillus oceanisediminis. Proteins placed by automatic annotation (unreviewed entries).

Sub-pathway: protein N(6)-(lipoyl)lysine from lipoate
Step 1 of 2: lipoate--protein ligase (EC 6.3.1.20). Genes: IQ19_03306 (A0A562JPH3)
  L-lysyl-[lipoyl-carrier protein] + (R)-lipoate + ATP = N(6)-[(R)-lipoyl]-L-lysyl-[lipoyl-carrier protein] + AMP + diphosphate + H(+) [RHEA:49288]

Pathway: protein lipoylation via exogenous pathway (protein modification) in Cytobacillus oceanisediminis.
